One subsystem of AGORA2 Loktanella vestfoldensis SMR4r, a genome-scale metabolic model of Loktanella vestfoldensis SMR4r, version 2.01: 13 reactions and 18 genes.
Reactions are grouped by the subsystem they have in other AGORA2 strains.

1. ATP phosphoribosyltransferase, EC 2.4.2.17
   ATP + 5-Phospho-alpha-D-ribose 1-diphosphate → Diphosphate + 1-(5-Phosphoribosyl)-ATP  (cytoplasm)
   Genes: LOKVESSMR4R_RS02970 or (unknown gene and LOKVESSMR4R_RS02965)

2. phosphoribosyl-ATP pyrophosphatase, EC 3.6.1.31
   Water + 1-(5-Phosphoribosyl)-ATP → proton + Diphosphate + 1-(5-Phosphoribosyl)-AMP  (cytoplasm)
   Genes: LOKVESSMR4R_RS04785 and LOKVESSMR4R_RS07280

3. phosphoribosyl-AMP cyclohydrolase, EC 3.5.4.19
   Water + 1-(5-Phosphoribosyl)-AMP → 1-(5-Phosphoribosyl)-5-[(5-phosphoribosylamino)methylideneamino]imidazole-4-carboxamide  (cytoplasm)
   Genes: LOKVESSMR4R_RS07280 and LOKVESSMR4R_RS04785

4. 1-(5-phosphoribosyl)-5-[(5-phosphoribosylamino)methylideneamino)imidazole-4-carboxamide isomerase, EC 5.3.1.16
   1-(5-Phosphoribosyl)-5-[(5-phosphoribosylamino)methylideneamino]imidazole-4-carboxamide ⇌ 5-[(5-phospho-1-deoxyribulos-1-ylamino)methylideneamino]-1-(5-phosphoribosyl)imidazole-4-carboxamide  (cytoplasm)
   Genes: LOKVESSMR4R_RS04795

5. Imidazole-glycerol-3-phosphate synthase, EC 2.4.2.-
   L-glutamine + 5-[(5-phospho-1-deoxyribulos-1-ylamino)methylideneamino]-1-(5-phosphoribosyl)imidazole-4-carboxamide → 5-Amino-1-(5-Phospho-D-ribosyl)imidazole-4-carboxamide + D-erythro-1-(Imidazol-4-yl)glycerol 3-phosphate + L-glutamate + proton  (cytoplasm)
   Genes: LOKVESSMR4R_RS04810 and LOKVESSMR4R_RS04790

6. imidazoleglycerol-phosphate dehydratase, EC 4.2.1.19
   D-erythro-1-(Imidazol-4-yl)glycerol 3-phosphate → Water + 3-(Imidazol-4-yl)-2-oxopropyl phosphate  (cytoplasm)
   Genes: LOKVESSMR4R_RS04815

7. Histidinol-phosphate aminotransferase (EC 2.6.1.9)
   2-Oxoglutarate + L-Histidinol phosphate ⇌ L-glutamate + 3-(Imidazol-4-yl)-2-oxopropyl phosphate  (cytoplasm)
   Genes: LOKVESSMR4R_RS02225 and LOKVESSMR4R_RS13165

8. Nforglu[c] amidohydrolase, EC 3.5.1.68
   Water + N-Formyl-L-glutamate ⇌ Formate + L-glutamate  (cytoplasm)
   Genes: LOKVESSMR4R_RS16300

9. histidinol-phosphatase, EC 3.1.3.15
   Water + L-Histidinol phosphate → L-Histidinol + hydrogenphosphate  (cytoplasm)
   Genes: LOKVESSMR4R_RS10690

10. L-histidinol:NAD+ oxidoreductase
   L-Histidinol + Nicotinamide adenine dinucleotide ⇌ proton + L-Histidinal + Nicotinamide adenine dinucleotide - reduced  (cytoplasm)
   Genes: LOKVESSMR4R_RS04360

11. L-histidinal:NAD+ oxidoreductase
   Water + L-Histidinal + Nicotinamide adenine dinucleotide → 2 proton + L-histidine + Nicotinamide adenine dinucleotide - reduced  (cytoplasm)
   Genes: LOKVESSMR4R_RS04360

12. Imidazole Acetaldeyde Dehydrogenase, EC 1.2.1.3
   Water + imidazole-4-acetaldehyde + Nicotinamide adenine dinucleotide → 2 proton + imidazol-4-ylacetate + Nicotinamide adenine dinucleotide - reduced  (cytoplasm)
   Genes: LOKVESSMR4R_RS11395 or LOKVESSMR4R_RS01725 or LOKVESSMR4R_RS02105 or LOKVESSMR4R_RS18185

13. iad[c] amidohydrolase, EC 3.5.1.4
   Water + Indole-3-acetamide → indole-3-acetate + Ammonium  (cytoplasm)
   Genes: LOKVESSMR4R_RS17610

Genes: LOKVESSMR4R_RS02970, LOKVESSMR4R_RS02965, LOKVESSMR4R_RS04360, LOKVESSMR4R_RS10690, LOKVESSMR4R_RS02225, LOKVESSMR4R_RS13165, LOKVESSMR4R_RS04810, LOKVESSMR4R_RS04790, LOKVESSMR4R_RS04815, LOKVESSMR4R_RS11395, LOKVESSMR4R_RS01725, LOKVESSMR4R_RS02105, LOKVESSMR4R_RS18185, LOKVESSMR4R_RS17610, LOKVESSMR4R_RS16300, LOKVESSMR4R_RS07280, LOKVESSMR4R_RS04785, LOKVESSMR4R_RS04795

Subsystem: Histidine metabolism